2763660.3 (emmamglass/ProbioticsAndWomensHealth): Folate biosynthesis
Organism: Feifania hominis
13 reactions and 9 genes.
The model file names no subsystems; reactions are grouped by the subsystem or pathway that their identifiers have in BiGG, VMH, KEGG or MetaCyc, so a group may be only a fragment of its pathway.
The model names genes by KEGG entries, such as fva:FV113G1_34140. These are probably homologs, not this organism's own genes.

1. Gtp 8,9-Hydrolase, EC 3.5.4.16
   H2O + GTP -> Formamidopyrimidine nucleoside triphosphate + H+  (cytosol)
   Genes: fva:FV113G1_34140 or ccl:Clocl_4052

2. Formamidopyrimidine Nucleoside Triphosphate Amidohydrolase, EC 3.5.4.16
   H2O + Formamidopyrimidine nucleoside triphosphate <-> 2,5-Diaminopyrimidine nucleoside triphosphate + Formate + H+  (cytosol)
   Genes: fva:FV113G1_34140 or ccl:Clocl_4052

3. 2,5-Diaminopyrimidine Nucleoside Triphosphate Mutase, EC 3.5.4.16
   2,5-Diaminopyrimidine nucleoside triphosphate <-> 2,5-Diamino-6-(5'-triphosphoryl-3',4'-trihydroxy-2'-oxopentyl)- amino-4-oxopyrimidine  (cytosol)
   Genes: fva:FV113G1_34140 or ccl:Clocl_4052

4. 2-Amino-4-Hydroxy-6-(Erythro-1,2,3-Trihydroxypropyl) Dihydropteridine Triphosphate Hydrolase, EC 3.5.4.16
   2,5-Diamino-6-(5'-triphosphoryl-3',4'-trihydroxy-2'-oxopentyl)- amino-4-oxopyrimidine -> 7,8-Dihydroneopterin 3'-triphosphate + H2O  (cytosol)
   Genes: fva:FV113G1_34140 or ccl:Clocl_4052

5. 2-Amino-4-Hydroxy-6-(Erythro-1,2,3-Trihydroxypropyl) Dihydropteridine Triphosphate Lyase, EC 4.2.3.12
   7,8-Dihydroneopterin 3'-triphosphate <-> 6-Pyruvoyltetrahydropterin + Triphosphate  (cytosol)
   Genes: amij:EQM06_07510

6. 7,8-Dihydroneopterin 3'-Triphosphate Acetaldehyde-Lyase (6-Carboxy-5,6,7,8-Tetrahydropterin And Triphosphate-Forming), EC 4.1.2.50
   H2O + 7,8-Dihydroneopterin 3'-triphosphate <-> 2-amino-4-oxo-3,4,5,6,7,8-hexahydropteridine-6-carboxylate + H+ + Acetaldehyde + Triphosphate  (cytosol)
   Genes: amij:EQM06_07510

7. 2-Amino-4-Hydroxy-6-(Erythro-1,2,3-Trihydroxypropyl) Dihydropteridine Triphosphate Phosphohydrolase (Alkaline Optimum), EC 3.1.3.1
   3 H2O + 7,8-Dihydroneopterin 3'-triphosphate -> 3 Phosphate + 2 H+ + Dihydroneopterin  (cytosol)
   Genes: paea:R70723_14565

8. Dihydroneopterin Aldolase, EC 4.1.2.25
   Dihydroneopterin <-> Glycolaldehyde + 6-hydroxymethyl dihydropterin  (cytosol)
   Genes: plab:C6361_10175

9. 2-amino-4-hydroxy-6-hydroxymethyldihydropteridine diphosphokinase, EC 2.7.6.3
   6-hydroxymethyl dihydropterin + ATP <-> 2-Amino-4-hydroxy-6-hydroxymethyl-7-8-dihydropteridinediphosphate + AMP + 2 H+  (cytosol)
   Genes: sth:STH3186

10. (2-amino-4-hydroxy-7,8-dihydropteridin-6-yl)methyl-diphosphate:4-aminobenzoate 2-amino-4-hydroxydihydropteridine-6-methenyltransferase, EC 2.5.1.15
   ABEE + 2-Amino-4-hydroxy-6-hydroxymethyl-7-8-dihydropteridinediphosphate -> Dihydropteroate + PPi  (cytosol)
   Genes: sno:Snov_0656

11. 2-Amino-4-hydroxy-6-hydroxymethyl-7,8-dihydropteridine:4-, EC 2.5.1.15
   ABEE + 6-hydroxymethyl dihydropterin <-> H2O + Dihydropteroate  (cytosol)
   Genes: sno:Snov_0656

12. 7,8-dihydrofolate synthetase, EC 6.3.2.12, 6.3.2.17
   ATP + L-Glutamate + Dihydropteroate -> Dihydrofolate + ADP + Phosphate + H+  (cytosol)
   Genes: eha:Ethha_1490

13. Molybdenum Cofactor Biosynthesis Protein 1, EC 4.1.99.18
   H2O + GTP -> 8-amino-2,12,12-trihydroxy-4,4a,5a,6,9,10,11,11a,12,12a-decahydro-[1,3,2]dioxaphosphinino[4',5':5,6]pyrano[3,2-g]pteridine 2-oxide + PPi + H+  (cytosol)
   Genes: pmob:HG718_09390